(S)-3-hydroxy-3-methylglutaryl-CoA degradation in Smittium mucronatum

Class: Metabolic intermediate metabolism. Proteins placed by automatic annotation (unreviewed entries).

Sub-pathway: acetoacetate from (S)-3-hydroxy-3-methylglutaryl-CoA
Step 1 of 1: hydroxymethylglutaryl-CoA lyase (EC 4.1.3.4). Genes: AYI68_g5191 (A0A1R0GUZ8)
  (3S)-3-hydroxy-3-methylglutaryl-CoA = acetoacetate + acetyl-CoA [RHEA:24404]
